# Cationic antimicrobial peptide (CAMP) resistance - Vogesella sp. XCS3
KEGG pathway vox01503
Organism: Vogesella sp. XCS3 (Prokaryotes > Bacteria > Betaproteobacteria > Vogesella)
Genes are placed on KEGG's reference pathway by orthology. The organism may not use every step.
Only part of this genome's gene assignments is listed here.
Class: Human Diseases > Drug resistance: antimicrobial

Cationic antimicrobial peptides (CAMPs) play an important role in host defense against microbial infection and are key components of the innate immune response. These are found among all classes of life ranging from prokaryotes to humans. In addition to the natural peptides, thousands of synthetic variants have been produced. CAMPs weaken the integrity of the bacterial inner and outer membranes and subsequently kill bacterial cells. On the other hand, bacteria have developed a number of mechanisms against CAMPs. These resistance mechanisms include decreased affinity to CAMPs by substitution of anionic cell surface constituents with cationic molecules; biosynthesis and crosslinking of cell envelope components; external trapping mechanisms that bind or neutralize the CAMPs by direct secretion of proteins, or the release of CAMPs binding molecules from the host cell surface; membrane efflux pumps; and production of peptidases.

## Interactions and regulation (reference wiring, genes placed by orthology)
* Key: -> activation, -| inhibition, => induced expression, =| repressed expression, --- binding, -+- dissociation, ..> indirect effect, -/- lost interaction, ... state change.
* lpxA -> KDO2-lipid A

## Genes
* lpxA (LCH97_04015): UDP-N-acetylglucosamine acyltransferase [K00677; EC 2.3.1.129]
* LCH97_15060: phosphoethanolamine--lipid A transferase [K03760; EC 2.7.8.43]
* pagP (LCH97_11760): lipid IVA palmitoyltransferase [K12973; EC 2.3.1.251]
* LCH97_00510: efflux RND transporter permease subunit [K18138]
* LCH97_16485: multidrug efflux RND transporter permease subunit [K18138]
